RNA processing > pre-RNA splicing > U2-type-intron-specific major spliceosome > U2 small nuclear ribonucleoprotein particle (snRNP) > splicing factor 3B complex > component SF3B6/SAP14a
Arabidopsis thaliana, MapMan bin assignment (MapMan store resource 532)

Identifier: 16.1.1.2.4.6
Parent bin: RNA processing > pre-RNA splicing > U2-type-intron-specific major spliceosome > U2 small nuclear ribonucleoprotein particle (snRNP) > splicing factor 3B complex

Genes assigned to this bin (2):
- AT2G14870 (RNA-binding (RRM/RBD/RNP motifs) family protein)
- AT5G12190 (RNA-binding (RRM/RBD/RNP motifs) family protein)
